Organism: [Bacillus] enclensis. Proteins placed by automatic annotation (unreviewed entries).

Other members. Genes: efp (GA0061094_1045, A0A0V8HLR4)

Pathway: polypeptide chain elongation (protein biosynthesis) in [Bacillus] enclensis.
